Transport, Outer Membrane Porin in bacterium 2013Arg42i 2013Ark11
Subsystem of EMBL GEMs bacterium 2013Arg42i 2013Ark11, a genome-scale metabolic model of bacterium 2013Arg42i 2013Ark11. It holds 42 reactions and 1 gene.
The model file names no subsystems; reactions are grouped by the subsystem or pathway that their identifiers have in BiGG, VMH, KEGG or MetaCyc, so a group may be only a fragment of its pathway.

- Acetate [extracellular space] <=> Acetate [periplasm]. Acetate transport via diffusion (extracellular to periplasm), encoded by WP_092343354.1.
- Agmatine [extracellular space] <=> Agmatine [periplasm]. Agmatine transport via diffusion (extracellular to periplasm), no gene assigned.
- D-Alanyl-D-alanine [extracellular space] <=> D-Alanyl-D-alanine [periplasm]. D-alanyl-D-alanine (DalaDala) transport via diffusion (extracellular to periplasm), no gene assigned.
- L-Arginine [extracellular space] <=> L-Arginine [periplasm]. L-arginine transport via diffusion (extracellular to periplasm), no gene assigned.
- Butyrate (n-C4:0) [extracellular space] <=> Butyrate (n-C4:0) [periplasm]. Butyrate transport via diffusion (extracellular to periplasm), encoded by WP_092343354.1.
- Chloride [extracellular space] <=> Chloride [periplasm]. Chloride (Cl-1) transport via diffusion (extracellular to periplasm), encoded by WP_092343354.1.
- CO2 [extracellular space] <=> CO2 [periplasm]. CO2 transport via diffusion (extracellular to periplasm), encoded by WP_092343354.1.
- Co2+ [extracellular space] <=> Co2+ [periplasm]. Cobalt (Co+2) transport via diffusion (extracellular to periplasm), encoded by WP_092343354.1.
- Cu2+ [extracellular space] <=> Cu2+ [periplasm]. Copper (Cu+2) transport via diffusion (extracellular to periplasm), encoded by WP_092343354.1.
- D-Alanine [extracellular space] <=> D-Alanine [periplasm]. D-Alanine transport via diffusion (extracellular to periplasm), no gene assigned.
- D Arabinose [extracellular space] <=> D Arabinose [periplasm]. D-arabinose transport via diffusion (extracellular to periplasm), no gene assigned.
- Decanoate (n-C10:0) [extracellular space] <=> Decanoate (n-C10:0) [periplasm]. Decanoate transport via diffusion (extracellular to periplasm), no gene assigned.
- Ethanol [extracellular space] <=> Ethanol [periplasm]. Ethanol transport via diffusion (extracellular to periplasm), encoded by WP_092343354.1.
- Fe2+ [extracellular space] <=> Fe2+ [periplasm]. Iron (II) transport via diffusion (extracellular to periplasm), encoded by WP_092343354.1.
- Fe3+ [extracellular space] <=> Fe3+ [periplasm]. Iron (III) transport via diffusion (extracellular to periplasm), encoded by WP_092343354.1.
- Sn-Glycero-3-phosphoethanolamine [extracellular space] <=> Sn-Glycero-3-phosphoethanolamine [periplasm]. Glycero-3-phosphoethanolamine transport via diffusion (extracellular to periplasm), no gene assigned.
- D-Glucuronate [extracellular space] <=> D-Glucuronate [periplasm]. D-glucuronat transport via diffusion (extracellular to periplasm), encoded by WP_092343354.1.
- Glycolate [extracellular space] <=> Glycolate [periplasm]. Glycolate transport via diffusion (extracellular to periplasm), no gene assigned.
- Glycerol [extracellular space] <=> Glycerol [periplasm]. Glycerol transport via diffusion (extracellular to periplasm), encoded by WP_092343354.1.
- H2O [extracellular space] <=> H2O [periplasm]. H2O transport via diffusion (extracellular to periplasm), encoded by WP_092343354.1 (can also be spontaneous).
- H2 [extracellular space] <=> H2 [periplasm]. Hydrogen transport via diffusion (extracellular to periplasm), encoded by WP_092343354.1.
- H+ [extracellular space] <=> H+ [periplasm]. Proton transport via diffusion (extracellular to periplasm), encoded by WP_092343354.1.
- Hexanoate (n-C6:0) [extracellular space] <=> Hexanoate (n-C6:0) [periplasm]. Hexanoate transport via diffusion (extracellular to periplasm), no gene assigned.
- Hypoxanthine [extracellular space] <=> Hypoxanthine [periplasm]. Hypoxanthine transport via diffusion (extracellular to periplasm), encoded by WP_092343354.1.
- L-Isoleucine [extracellular space] <=> L-Isoleucine [periplasm]. L-isoleucine transport via diffusion (extracellular to periplasm), encoded by WP_092343354.1.
- Potassium [extracellular space] <=> Potassium [periplasm]. Potassium transport via diffusion (extracellular to periplasm), encoded by WP_092343354.1.
- L-Leucine [extracellular space] <=> L-Leucine [periplasm]. L-leucine transport via diffusion (extracellular to periplasm), encoded by WP_092343354.1.
- Methanol [extracellular space] <=> Methanol [periplasm]. Methanol transport via diffusion (extracellular to periplasm), encoded by WP_092343354.1.
- Magnesium [extracellular space] <=> Magnesium [periplasm]. Magnesium (Mg+2) transport via diffusion (extracellular to periplasm), encoded by WP_092343354.1.
- Mn2+ [extracellular space] <=> Mn2+ [periplasm]. Manganese (Mn+2) transport via diffusion (extracellular to periplasm), encoded by WP_092343354.1.
- Sodium [extracellular space] <=> Sodium [periplasm]. Sodium transport via diffusion (extracellular to periplasm), encoded by WP_092343354.1.
- Ammonium [extracellular space] <=> Ammonium [periplasm]. Ammonia transport via diffusion (extracellular to periplasm), encoded by WP_092343354.1 (can also be spontaneous).
- Nickel [extracellular space] <=> Nickel [periplasm]. Nickel transport via diffusion (extracellular to periplasm), encoded by WP_092343354.1.
- Nitrite [extracellular space] <=> Nitrite [periplasm]. Nitrite transport via diffusion (extracellular to periplasm), encoded by WP_092343354.1.
- Nitrate [extracellular space] <=> Nitrate [periplasm]. Nitrate transport via diffusion (extracellular to periplasm), encoded by WP_092343354.1.
- Octanoate (n-C8:0) [extracellular space] <=> Octanoate (n-C8:0) [periplasm]. Octanoate transport via diffusion (extracellular to periplasm), no gene assigned.
- Phosphate [extracellular space] <=> Phosphate [periplasm]. Phosphate transport via diffusion (extracellular to periplasm), encoded by WP_092343354.1.
- Pyruvate [extracellular space] <=> Pyruvate [periplasm]. Pyruvate transport via diffusion (extracellular to periplasm), encoded by WP_092343354.1.
- Quinate [extracellular space] <=> Quinate [periplasm]. Quinate transport via diffusion (extracellular to periplasm), no gene assigned.
- Sulfate [extracellular space] <=> Sulfate [periplasm]. Sulfate transport via diffusion (extracellular to periplasm), encoded by WP_092343354.1.
- L-Valine [extracellular space] <=> L-Valine [periplasm]. L-valine transport via diffusion (extracellular to periplasm), encoded by WP_092343354.1.
- Zinc [extracellular space] <=> Zinc [periplasm]. Zinc (Zn+2) transport via diffusion (extracellular to periplasm), encoded by WP_092343354.1.